Organism: Pelagibacterium halotolerans B2. Proteins placed by automatic annotation (unreviewed entries).

Member: phosphatidylglycerol--prolipoprotein diacylglyceryl transferase (EC 2.5.1.145). Genes: lgt (KKY_2174, G4R690)
  L-cysteinyl-[prolipoprotein] + a 1,2-diacyl-sn-glycero-3-phospho-(1'-sn-glycerol) = an S-1,2-diacyl-sn-glyceryl-L-cysteinyl-[prolipoprotein] + sn-glycerol 1-phosphate + H(+) [RHEA:56712]

Pathway: lipoprotein biosynthesis (diacylglyceryl transfer) (protein modification) in Pelagibacterium halotolerans B2.
